# Peptidoglycan biosynthesis - Sulfurimonas denitrificans
KEGG pathway tdn00550
Organism: Sulfurimonas denitrificans (Prokaryotes > Bacteria > Campylobacterota > Sulfurimonas)
Derived from the reference map by orthology, which does not show that the pathway is active here.
Class: Metabolism > Glycan biosynthesis and metabolism

Peptidoglycan is a macromolecule made of long aminosugar strands cross-linked by short peptides. It forms the cell wall in bacteria surrounding the cytoplasmic membrane. The glycan strands are typically comprised of repeating N-acetylglucosamine (GlcNAc) and N-acetylmuramic acid (MurNAc) disaccharides. Each MurNAc is linked to a peptide of three to five amino acid residues. Disaccharide subunits are first assembled on the cytoplasmic side of the bacterial membrane on a polyisoprenoid anchor (lipid I and II). Polymerization of disaccharide subunits by transglycosylases and cross-linking of glycan strands by transpeptidases occur on the other side of the membrane. Bacterial cell wall biosynthesis inhibitors form a major class of antibiotics.

Reactions:
UDP-N-acetyl-alpha-D-glucosamine => UDP-N-acetyl-3-(1-carboxyvinyl)-D-glucosamine. Phosphoenolpyruvate + UDP-N-acetyl-alpha-D-glucosamine <=> UDP-N-acetyl-3-(1-carboxyvinyl)-D-glucosamine + Orthophosphate (R00660, EC 2.5.1.7). Catalysed by UDP-N-acetylglucosamine 1-carboxyvinyltransferase: Suden_0556.
UDP-N-acetyl-3-(1-carboxyvinyl)-D-glucosamine => UDP-N-acetylmuramate. UDP-N-acetylmuramate + NAD+ <=> UDP-N-acetyl-3-(1-carboxyvinyl)-D-glucosamine + NADH + H+ (R03191, EC 1.3.1.98). Catalysed by UDP-N-acetylmuramate dehydrogenase: Suden_2006.
UDP-N-acetylmuramate => UDP-N-acetylmuramoyl-L-alanine. ATP + UDP-N-acetylmuramate + L-Alanine <=> ADP + Orthophosphate + UDP-N-acetylmuramoyl-L-alanine (R03193, EC 6.3.2.8). Catalysed by UDP-N-acetylmuramate--alanine ligase: Suden_0757.
UDP-N-acetylmuramoyl-L-alanine => UDP-N-acetylmuramoyl-L-alanyl-D-glutamate. ATP + UDP-N-acetylmuramoyl-L-alanine + D-Glutamate <=> ADP + Orthophosphate + UDP-N-acetylmuramoyl-L-alanyl-D-glutamate (R02783, EC 6.3.2.9). Catalysed by UDP-N-acetylmuramoylalanine--D-glutamate ligase: Suden_1616.
UDP-N-acetylmuramoyl-L-alanyl-gamma-D-glutamyl-L-lysine + D-Alanyl-D-alanine => UDPMurNAc(oyl-L-Ala-D-gamma-Glu-L-Lys-D-Ala-D-Ala). ATP + UDP-N-acetylmuramoyl-L-alanyl-gamma-D-glutamyl-L-lysine + D-Alanyl-D-alanine <=> ADP + Orthophosphate + UDPMurNAc(oyl-L-Ala-D-gamma-Glu-L-Lys-D-Ala-D-Ala) (R04573, EC 6.3.2.10). Catalysed by UDP-N-acetylmuramoyl-tripeptide--D-alanyl-D-alanine ligase: Suden_1206.
UDPMurNAc(oyl-L-Ala-D-gamma-Glu-L-Lys-D-Ala-D-Ala) + di-trans,poly-cis-Undecaprenyl phosphate => MurAc(oyl-L-Ala-D-gamma-Glu-L-Lys-D-Ala-D-Ala)-diphospho-undecaprenol. UDPMurNAc(oyl-L-Ala-D-gamma-Glu-L-Lys-D-Ala-D-Ala) + di-trans,poly-cis-Undecaprenyl phosphate <=> UMP + MurAc(oyl-L-Ala-D-gamma-Glu-L-Lys-D-Ala-D-Ala)-diphospho-undecaprenol (R05629, EC 2.7.8.13). Catalysed by phospho-N-acetylmuramoyl-pentapeptide-transferase: Suden_1615.
MurAc(oyl-L-Ala-D-gamma-Glu-L-Lys-D-Ala-D-Ala)-diphospho-undecaprenol => Undecaprenyl-diphospho-N-acetylmuramoyl-(N-acetylglucosamine)-L-alanyl-gamma-D-glutamyl-L-lysyl-D-alanyl-D-alanine. MurAc(oyl-L-Ala-D-gamma-Glu-L-Lys-D-Ala-D-Ala)-diphospho-undecaprenol + UDP-N-acetyl-alpha-D-glucosamine <=> Undecaprenyl-diphospho-N-acetylmuramoyl-(N-acetylglucosamine)-L-alanyl-gamma-D-glutamyl-L-lysyl-D-alanyl-D-alanine + UDP (R05662, EC 2.4.1.227). Catalysed by UDP-N-acetylglucosamine--N-acetylmuramyl-(pentapeptide) pyrophosphoryl-undecaprenol N-acetylglucosamine transferase: Suden_1807.
UDP-N-acetylmuramoyl-L-alanyl-D-glutamate => UDP-N-acetylmuramoyl-L-alanyl-gamma-D-glutamyl-meso-2,6-diaminopimelate. ATP + UDP-N-acetylmuramoyl-L-alanyl-D-glutamate + meso-2,6-Diaminoheptanedioate <=> ADP + Orthophosphate + UDP-N-acetylmuramoyl-L-alanyl-gamma-D-glutamyl-meso-2,6-diaminopimelate (R02788, EC 6.3.2.13). Catalysed by UDP-N-acetylmuramoyl-L-alanyl-D-glutamate--2,6-diaminopimelate ligase: Suden_0332.
UDP-N-acetylmuramoyl-L-alanyl-gamma-D-glutamyl-meso-2,6-diaminopimelate + D-Alanyl-D-alanine => UDP-N-acetylmuramoyl-L-alanyl-D-glutamyl-6-carboxy-L-lysyl-D-alanyl-D-alanine. ATP + UDP-N-acetylmuramoyl-L-alanyl-gamma-D-glutamyl-meso-2,6-diaminopimelate + D-Alanyl-D-alanine <=> ADP + Orthophosphate + UDP-N-acetylmuramoyl-L-alanyl-D-glutamyl-6-carboxy-L-lysyl-D-alanyl-D-alanine (R04617, EC 6.3.2.10). Catalysed by UDP-N-acetylmuramoyl-tripeptide--D-alanyl-D-alanine ligase: Suden_1206.
UDP-N-acetylmuramoyl-L-alanyl-D-glutamyl-6-carboxy-L-lysyl-D-alanyl-D-alanine + di-trans,poly-cis-Undecaprenyl phosphate => Undecaprenyl-diphospho-N-acetylmuramoyl-L-alanyl-D-glutamyl-meso-2,6-diaminopimeloyl-D-alanyl-D-alanine. UDP-N-acetylmuramoyl-L-alanyl-D-glutamyl-6-carboxy-L-lysyl-D-alanyl-D-alanine + di-trans,poly-cis-Undecaprenyl phosphate <=> UMP + Undecaprenyl-diphospho-N-acetylmuramoyl-L-alanyl-D-glutamyl-meso-2,6-diaminopimeloyl-D-alanyl-D-alanine (R05630, EC 2.7.8.13). Catalysed by phospho-N-acetylmuramoyl-pentapeptide-transferase: Suden_1615.
Undecaprenyl-diphospho-N-acetylmuramoyl-L-alanyl-D-glutamyl-meso-2,6-diaminopimeloyl-D-alanyl-D-alanine => Undecaprenyl-diphospho-N-acetylmuramoyl-(N-acetylglucosamine)-L-alanyl-D-glutamyl-meso-2,6-diaminopimeloyl-D-alanyl-D-alanine. Undecaprenyl-diphospho-N-acetylmuramoyl-L-alanyl-D-glutamyl-meso-2,6-diaminopimeloyl-D-alanyl-D-alanine + UDP-N-acetyl-alpha-D-glucosamine <=> Undecaprenyl-diphospho-N-acetylmuramoyl-(N-acetylglucosamine)-L-alanyl-D-glutamyl-meso-2,6-diaminopimeloyl-D-alanyl-D-alanine + UDP (R05032, EC 2.4.1.227). Catalysed by UDP-N-acetylglucosamine--N-acetylmuramyl-(pentapeptide) pyrophosphoryl-undecaprenol N-acetylglucosamine transferase: Suden_1807.
UDP-N-acetyl-3-(1-carboxyvinyl)-D-glucosamine => UDP-N-acetylmuramate. UDP-N-acetylmuramate + NADP+ <=> UDP-N-acetyl-3-(1-carboxyvinyl)-D-glucosamine + NADPH + H+ (R03192, EC 1.3.1.98). Catalysed by UDP-N-acetylmuramate dehydrogenase: Suden_2006.
D-Alanine <=> D-Alanyl-D-alanine. ATP + 2 D-Alanine <=> ADP + Orthophosphate + D-Alanyl-D-alanine (R01150, EC 6.3.2.4). Catalysed by D-alanine-D-alanine ligase: Suden_1208.
trans,trans-Farnesyl diphosphate => di-trans,poly-cis-Undecaprenyl diphosphate. trans,trans-Farnesyl diphosphate + 8 Isopentenyl diphosphate <=> di-trans,poly-cis-Undecaprenyl diphosphate + 8 Diphosphate (R06447, EC 2.5.1.31). Catalysed by undecaprenyl diphosphate synthase: Suden_0997.
di-trans,poly-cis-Undecaprenyl diphosphate => di-trans,poly-cis-Undecaprenyl phosphate. di-trans,poly-cis-Undecaprenyl diphosphate + H2O <=> di-trans,poly-cis-Undecaprenyl phosphate + Orthophosphate (R05627, EC 3.6.1.27). Catalysed by undecaprenyl-diphosphatase: Suden_0072.

Other genes on the map:
Suden_1892: Penicillin-binding protein 1A [K05366; EC 2.4.99.28, 3.4.16.4]
Suden_1073: peptidoglycan glycosyltransferase [K05515; EC 3.4.16.4]
Suden_0362: Peptidoglycan glycosyltransferase [K03587; EC 3.4.16.4]
